Organism: Carpinus fangiana
Source: MapMan bin assignment (PLAZA 5.0)

Genes assigned to this bin (1):
- Cfa017865

MapMan bin: Protein modification > phosphorylation > TKL protein kinase superfamily > LRR-XIII protein kinase families > protein kinase (LRR-XIIIb)
Identifier: 18.4.1.13.2
Parent bin: Protein modification > phosphorylation > TKL protein kinase superfamily > LRR-XIII protein kinase families
